NOD-like receptor signaling pathway - Panthera pardus (leopard)
KEGG pathway ppad04621
Organism: Panthera pardus (leopard) (Eukaryotes > Animals > Mammals > Carnivora)
The steps and any description are KEGG's general ones. This genome's genes are matched to them by orthology.
Class: Organismal Systems > Immune system

Specific families of pattern recognition receptors are responsible for detecting various pathogens and generating innate immune responses. The intracellular NOD-like receptor (NLR) family contains more than 20 members in mammals and plays a pivotal role in the recognition of intracellular ligands. NOD1 and NOD2, two prototypic NLRs, sense the cytosolic presence of the bacterial peptidoglycan fragments that escaped from endosomal compartments, driving the activation of NF-{kappa}B and MAPK, cytokine production and apoptosis. On the other hand, a different set of NLRs induces caspase-1 activation through the assembly of multiprotein complexes called inflammasomes. The activated of caspase-1 regulates maturation of the pro-inflammatory cytokines IL-1B, IL-18 and drives pyroptosis.

[Interactions and regulation (reference wiring, genes placed by orthology)]
  SUGT1 activates NOD1.
  NOD1 activates ATG16L1 and RIPK2.
  ATG16L1 binds ATG5 and ATG12.
  ATG16L1 activates GABARAPL2 group (GABARAPL2, GABARAPL1, GABARAP, MAP1LC3C, MAP1LC3B, MAP1LC3A, 109250512 [MAP1LC]).
  ATG12 activates GABARAPL2 group.
  ATG5 binds ATG12.
  ATG5 activates GABARAPL2 group.
  RIPK2 activates IKBKG/109261721 [IKBKG].
  IKBKG/109261721 [IKBKG] binds CHUK/IKBKB.
  CHUK/IKBKB phosphorylates NFKBIA/NFKBIB/109269589 [NFKBIB].
  NFKBIA/NFKBIB/109269589 [NFKBIB] dissociates from NFKB1/RELA.
  NFKB1/RELA activates IL1B, IL18, IL6, TNF, CXCL8, 109277737 [CXCL1_2_3], 109251929 [CCL2], CCL5 and CAMP.
  RIPK2 activates TAB1/TAB2/TAB3 and TRAF3.
  TRAF3 activates IKBKE.
  IKBKE binds TBK1 and TANK.
  IKBKE activates IRF3/IRF7 by phosphorylation.
  IRF3/IRF7 activates IFNB1 group (IFNB1, 109247112 [IFNA], 109247120 [IFNA], 109247123 [IFNA], 109261306 [IFNA], 109261307 [IFNA]).
  TAB1/TAB2/TAB3 binds MAP3K7.
  MAP3K7 activates CHUK/IKBKB, MAPK1/MAPK3, MAPK9/MAPK10/MAPK8 and MAPK11 group (MAPK11, MAPK12, MAPK14, MAPK13) by phosphorylation.
  MAPK1/MAPK3 activates JUN by phosphorylation.
  JUN activates IL1B, IL18, IL6, TNF, CXCL8, 109277737 [CXCL1_2_3], 109251929 [CCL2], CCL5 and CAMP.
  MAPK11 group activates JUN by phosphorylation.
  MAPK9/MAPK10/MAPK8 activates JUN by phosphorylation.
  SHARPIN/RBCK1/RNF31 activates RIPK2 by ubiquitination.
  XIAP activates RIPK2 by ubiquitination.
  BIRC2/109257521 [BIRC2_3] activates RIPK2 by ubiquitination.
  CARD6 activates RIPK2.
  TRIP6 activates RIPK2.
  CARD9 activates RIPK2.
  TRAF2/TRAF5/TRAF6 activates RIPK2.
  TNFAIP3 activates RIPK2.
  NOD2 activates MAVS.
  MAVS activates TRAF3.
  ERBIN inhibits NOD2.
  NOD2 activates RIPK2, ATG12, ATG5 and ATG16L1.
  NLRX1 inhibits MAVS.
  ATP activates P2RX7.
  CTSB activates NLRP3.
  NLRP3 binds CARD8 and 109259036 [PYCARD].
  IRF9 binds STAT1/STAT2.
  Calcium cation activates CASR/GPRC6A.
  CASR/GPRC6A activates PLCB3 group (PLCB3, PLCB4, PLCB1, PLCB2).
  PLCB3 group activates D-myo-Inositol 1,4,5-trisphosphate.
  D-myo-Inositol 1,4,5-trisphosphate activates ITPR1/ITPR2/ITPR3.
  ITPR1/ITPR2/ITPR3 activates Calcium cation.
  Calcium cation activates NLRP3.
  RNASEL activates DHX33.
  DHX33 binds MAVS.
  MAVS activates NLRP3 by binding.
  MAVS binds MFN1/MFN2.
  NEK7 activates NLRP3.
  BRCC3 activates NLRP3.
  GPSM3 inhibits NLRP3.
  CASP8 binds FADD.
  109258467 [CASP4] activates GSDMD.
  GSDMD activates NLRP3.
  TLR4 activates TICAM1 and MYD88.
  TICAM1 activates IRF3/IRF7.
  MYD88 activates IRAK4.
  IRAK4 binds TRAF6.
  IRAK4 activates IKBKG/109261721 [IKBKG].
  NFKBIA/NFKBIB/109269589 [NFKBIB] activates NFKB1/RELA by dissociation.
  NFKB1/RELA activates NLRP3.
  TRAF6 binds IKBKG/109261721 [IKBKG].
  IFNB1 group activates IFNAR1/IFNAR2.
  IFNAR1/IFNAR2 activates JAK1 and TYK2.
  JAK1 binds TYK2.
  JAK1 activates STAT1/STAT2.
  NAMPT activates CYBB.
  CYBB binds 109245544 [CYBA].
  L-Homocysteine activates CYBB.
  RIPK1/RIPK3 activates DNM1L.
  TXNIP binds TXN/TXN2.
  TXNIP activates NLRP3.
  SUGT1 activates NLRP3.
  SUGT1 binds HSP90AB1/HSP90AA1.
  HSP90AB1/HSP90AA1 binds NLRP3.
  NLRP6 binds 109259036 [PYCARD].
  Nitric oxide inhibits NLRP3.
  IRGM inhibits NLRP3.
  MEFV binds PSTPIP1.
  MEFV inhibits 109259036 [PYCARD].
  NAIP activates NLRC4.
  NLRC4 binds 109259036 [PYCARD].
  109259894 [NLRP7] binds 109259036 [PYCARD].
  NLRP12 binds 109259036 [PYCARD].
  NLRP12 inhibits NFKB1/RELA.
  RHOA activates PKN1/PKN2.
  PRKCD activates NLRC4 by phosphorylation.
  IFI16 activates STING1.
  STING1 activates TBK1.
  TBK1 activates IRF3/IRF7 and NFKB1/RELA.
  NFKB1/RELA activates IFNB1 group.
  The complex of PKN1/PKN2 + YWHAE inhibits MEFV by phosphorylation.
  MEFV binds 109259036 [PYCARD].
  IFI16 binds 109259036 [PYCARD].
  PSTPIP1 activates MEFV.

[Genes]
  NOD1 (109263918): nucleotide-binding oligomerization domain-containing protein 1 isoform X1 [K08727]
  RIPK2 (109269456): receptor-interacting serine/threonine-protein kinase 2 [K08846; EC 2.7.11.1]
  IKBKG (109261148): NF-kappa-B essential modulator [K07210]
  109261721: NF-kappa-B essential modulator-like [K07210]
  CHUK (109272766): inhibitor of nuclear factor kappa-B kinase subunit alpha isoform X1 [K04467; EC 2.7.11.10]
  IKBKB (109262264): inhibitor of nuclear factor kappa-B kinase subunit beta isoform X1 [K07209; EC 2.7.11.10]
  109269589: NF-kappa-B inhibitor beta [K02581]
  NFKBIB (109256623): NF-kappa-B inhibitor beta isoform X1 [K02581]
  NFKBIA (109253320): NF-kappa-B inhibitor alpha [K04734]
  NFKB1 (109247385): nuclear factor NF-kappa-B p105 subunit isoform X1 [K02580]
  RELA (109246747): transcription factor p65 isoform X1 [K04735]
  IL1B (109264508): interleukin-1 beta [K04519]
  IL18 (109278654): interleukin-18 isoform X1 [K05482]
  IL6 (109263814): interleukin-6 isoform X1 [K05405]
  TNF (109260532): tumor necrosis factor [K03156]
  CXCL8 (109277765): interleukin-8 [K10030]
  109277737: C-X-C motif chemokine 1/2/3 [K05505]
  109251929: C-C motif chemokine 2 [K14624]
  CCL5 (109251958): C-C motif chemokine 5 [K12499]
  CAMP (109247748): cathelicidin antimicrobial peptide [K13916]
  109260741: beta-defensin 103A-like [K23126]
  NOD2 (109270946): nucleotide-binding oligomerization domain-containing protein 2 isoform X1 [K10165]
  MAP3K7 (109263420): mitogen-activated protein kinase kinase kinase 7 isoform X1 [K04427; EC 2.7.11.25]
  TAB1 (109265583): TGF-beta-activated kinase 1 and MAP3K7-binding protein 1 isoform X1 [K04403]
  TAB2 (109252493): TGF-beta-activated kinase 1 and MAP3K7-binding protein 2 [K04404]
  TAB3 (109249383): TGF-beta-activated kinase 1 and MAP3K7-binding protein 3 isoform X1 [K12793]
  MAPK1 (109259699): mitogen-activated protein kinase 1 [K04371; EC 2.7.11.24]
  MAPK3 (109261343): mitogen-activated protein kinase 3 [K04371; EC 2.7.11.24]
  MAPK9 (109278973): mitogen-activated protein kinase 9 isoform X1 [K04440; EC 2.7.11.24]
  MAPK10 (109276314): mitogen-activated protein kinase 10 isoform X1 [K04440; EC 2.7.11.24]
  MAPK8 (109264550): mitogen-activated protein kinase 8 isoform X1 [K04440; EC 2.7.11.24]
  MAPK11 (109265257): LOW QUALITY PROTEIN: mitogen-activated protein kinase 11 [K04441; EC 2.7.11.24]
  MAPK12 (109265767): mitogen-activated protein kinase 12 isoform X1 [K04441; EC 2.7.11.24]
  MAPK14 (109271512): mitogen-activated protein kinase 14 isoform X1 [K04441; EC 2.7.11.24]
  MAPK13 (109271515): mitogen-activated protein kinase 13 isoform X1 [K04441; EC 2.7.11.24]
  JUN (109266785): transcription factor AP-1 [K04448]
  ATG16L1 (109264886): autophagy-related protein 16-1 isoform X1 [K17890]
  ATG5 (109263482): autophagy protein 5 isoform X1 [K08339]
  ATG12 (109278919): ubiquitin-like protein ATG12 [K08336]
  GABARAPL2 (109245686): gamma-aminobutyric acid receptor-associated protein-like 2 isoform X1 [K08341]
  GABARAPL1 (109259070): gamma-aminobutyric acid receptor-associated protein-like 1 [K08341]
  GABARAP (109245976): gamma-aminobutyric acid receptor-associated protein [K08341]
  MAP1LC3C (109251424): microtubule-associated proteins 1A/1B light chain 3C [K10435]
  MAP1LC3B (109245565): microtubule-associated proteins 1A/1B light chain 3B [K10435]
  109250512: microtubule-associated proteins 1A/1B light chain 3C-like [K10435]
  MAP1LC3A (109272536): microtubule-associated proteins 1A/1B light chain 3A [K10435]
  SUGT1 (109265864): protein SGT1 homolog [K12795]
  SHARPIN (109258333): sharpin isoform X1 [K20894]
  RBCK1 (109272618): ranBP-type and C3HC4-type zinc finger-containing protein 1 isoform X1 [K10630; EC 2.3.2.31]
  RNF31 (109254989): E3 ubiquitin-protein ligase RNF31 [K11974; EC 2.3.2.31]
  XIAP (109250719): E3 ubiquitin-protein ligase XIAP [K04725; EC 2.3.2.27]
  CARD6 (109275845): caspase recruitment domain-containing protein 6 [K12797]
  TRIP6 (109251310): thyroid receptor-interacting protein 6 isoform X1 [K12792]
  ERBIN (109246406): erbin isoform X1 [K12796]
  109257521: baculoviral IAP repeat-containing protein 3-like [K16060]
  BIRC2 (109257526): baculoviral IAP repeat-containing protein 2 [K16060]
  TRAF2 (109258781): TNF receptor-associated factor 2 isoform X1 [K03173; EC 2.3.2.27]
  TRAF5 (109254870): TNF receptor-associated factor 5 isoform X1 [K09849]
  TRAF6 (109279193): TNF receptor-associated factor 6 [K03175; EC 2.3.2.27]
  CARD9 (109258814): caspase recruitment domain-containing protein 9 isoform X1 [K12794]
  TNFAIP3 (109249867): tumor necrosis factor alpha-induced protein 3 [K11859; EC 3.4.19.12]
  MAVS (109274754): mitochondrial antiviral-signaling protein isoform X1 [K12648]
  TRAF3 (109274594): TNF receptor-associated factor 3 [K03174]
  TBK1 (109270431): serine/threonine-protein kinase TBK1 isoform X1 [K05410; EC 2.7.11.10]
  IKBKE (109257640): inhibitor of nuclear factor kappa-B kinase subunit epsilon isoform X1 [K07211; EC 2.7.11.10]
  TANK (109271895): TRAF family member-associated NF-kappa-B activator isoform X1 [K12650]
  IRF3 (109253050): interferon regulatory factor 3 isoform X1 [K05411]
  IRF7 (109259807): interferon regulatory factor 7 isoform X1 [K09447]
  109247112: interferon alpha [K05414]
  109247120: interferon alpha [K05414]
  109247123: interferon alpha [K05414]
  109261306: interferon alpha [K05414]
  109261307: interferon alpha [K05414]
  IFNB1 (109247124): interferon beta [K05415]
  NLRX1 (109278526): NLR family member X1 [K12653]
  ANTXR2 (109277079): anthrax toxin receptor 2 [K20909]
  ANTXR1 (109262217): anthrax toxin receptor 1 isoform X1 [K20909]
  109259036: apoptosis-associated speck-like protein containing a CARD [K12799]
  BCL2 (109275625): apoptosis regulator Bcl-2 [K02161]
  BCL2L1 (109272592): bcl-2-like protein 1 [K04570]
  CTSB (109262395): cathepsin B isoform X1 [K01363; EC 3.4.22.1]
  NLRP3 (109260338): NACHT, LRR and PYD domains-containing protein 3 isoform X1 [K12800]
  PANX1 (109267357): pannexin-1 [K03443]
  P2RX7 (109277675): P2X purinoceptor 7 isoform X1 [K05220]
  TRPM2 (109256926): transient receptor potential cation channel subfamily M member 2 isoform X1 [K04977; EC 3.6.1.13]
  TRPM7 (109262997): transient receptor potential cation channel subfamily M member 7 isoform X1 [K04982; EC 2.7.11.1]
  TRPV2 (109245822): transient receptor potential cation channel subfamily V member 2 [K04971]
  CASR (109266471): extracellular calcium-sensing receptor isoform X1 [K04612]
  GPRC6A (109248459): G-protein coupled receptor family C group 6 member A [K04622]
  PLCB3 (109246661): 1-phosphatidylinositol 4,5-bisphosphate phosphodiesterase beta-3 isoform X1 [K05858; EC 3.1.4.11]
  PLCB4 (109274721): 1-phosphatidylinositol 4,5-bisphosphate phosphodiesterase beta-4 isoform X1 [K05858; EC 3.1.4.11]
  PLCB1 (109274722): 1-phosphatidylinositol 4,5-bisphosphate phosphodiesterase beta-1 isoform X1 [K05858; EC 3.1.4.11]
  PLCB2 (109263166): 1-phosphatidylinositol 4,5-bisphosphate phosphodiesterase beta-2 isoform X1 [K05858; EC 3.1.4.11]
  ITPR1 (109254652): inositol 1,4,5-trisphosphate receptor type 1 isoform X1 [K04958]
  ITPR2 (109268756): inositol 1,4,5-trisphosphate receptor type 2 isoform X1 [K04959]
  ITPR3 (109271454): inositol 1,4,5-trisphosphate receptor type 3 isoform X1 [K04960]
  VDAC1 (109250866): voltage-dependent anion-selective channel protein 1 [K05862]
  VDAC2 (109264442): voltage-dependent anion-selective channel protein 2 [K15040]
  VDAC3 (109262260): voltage-dependent anion-selective channel protein 3 isoform X1 [K15041]
  MCU (109264395): calcium uniporter protein, mitochondrial isoform X1 [K20858]
  OAS3 (109277795): LOW QUALITY PROTEIN: 2'-5'-oligoadenylate synthase 3 [K14216; EC 2.7.7.84]
  OAS1 (109277626): 2'-5'-oligoadenylate synthase 1 [K14216; EC 2.7.7.84]
  RNASEL (109254076): 2-5A-dependent ribonuclease isoform X1 [K01165]
  DHX33 (109246026): putative ATP-dependent RNA helicase DHX33 isoform X1 [K17820; EC 5.6.2.6]
  MFN1 (109275163): mitofusin-1 isoform X1 [K21356; EC 3.6.5.-]
  MFN2 (109274124): mitofusin-2 isoform X1 [K06030; EC 3.6.5.-]
  RIPK1 (109249466): receptor-interacting serine/threonine-protein kinase 1 [K02861; EC 2.7.11.1]
  RIPK3 (109254967): receptor-interacting serine/threonine-protein kinase 3 isoform X1 [K08847; EC 2.7.11.1]
  DNM1L (109268813): dynamin-1-like protein isoform X1 [K17065; EC 3.6.5.5]
  NAMPT (109268084): nicotinamide phosphoribosyltransferase [K03462; EC 2.4.2.12]
  CYBB (109248000): cytochrome b-245 heavy chain isoform X1 [K21421; EC 1.-.-.-]
  109245544: cytochrome b-245 light chain [K08009]
  TXNIP (109259165): thioredoxin-interacting protein [K20910]
  TXN (109269986): thioredoxin [K03671]
  TXN2 (109265506): thioredoxin, mitochondrial [K03671]
  NEK7 (109255767): serine/threonine-protein kinase Nek7 isoform X1 [K20876; EC 2.7.11.34]
  BRCC3 (109260883): lys-63-specific deubiquitinase BRCC36 isoform X1 [K11864; EC 3.4.19.-]
  HSP90AB1 (109271683): heat shock protein HSP 90-beta [K04079]
  HSP90AA1 (109274576): heat shock protein HSP 90-alpha [K04079]
  CARD8 (109253143): caspase recruitment domain-containing protein 8 isoform X1 [K12801]
  GPSM3 (109260566): G-protein-signaling modulator 3 isoform X1 [K15838]
  IRGM (109260635): LOW QUALITY PROTEIN: immunity-related GTPase family M protein [K14139; EC 3.6.5.-]
  MEFV (109278214): pyrin isoform X1 [K12803]
  PSTPIP1 (109262645): proline-serine-threonine phosphatase-interacting protein 1 isoform X1 [K12804]
  CASP8 (109260762): caspase-8 isoform X1 [K04398; EC 3.4.22.61]
  FADD (109246999): FAS-associated death domain protein [K02373]
  109258466: caspase 12 [K04741; EC 3.4.22.-]
  NLRP6 (109259815): NACHT, LRR and PYD domains-containing protein 6 isoform X1 [K20863]
  109259894: LOW QUALITY PROTEIN: NACHT, LRR and PYD domains-containing protein 7-like [K20864]
  NLRP12 (109259286): NACHT, LRR and PYD domains-containing protein 12 isoform X1 [K20865]
  NAIP (109275037): baculoviral IAP repeat-containing protein 1 [K12807]
  NLRC4 (109266166): NLR family CARD domain-containing protein 4 [K12805]
  PRKCD (109247926): protein kinase C delta type [K06068; EC 2.7.11.13]
  109246241: guanylate-binding protein 5-like [K20898]
  109261618: guanylate-binding protein 5-like [K20898]
  IFI16 (109257229): gamma-interferon-inducible protein 16 isoform X1 [K20914]
  TP53BP1 (109263082): tumor suppressor p53-binding protein 1 isoform X1 [K20915]
  RHOA (109247805): transforming protein RhoA [K04513]
  PKN1 (109253977): serine/threonine-protein kinase N1 isoform X1 [K06071; EC 2.7.11.13]
  PKN2 (109246228): serine/threonine-protein kinase N2 isoform X1 [K23691; EC 2.7.11.13]
  YWHAE (109255159): 14-3-3 protein epsilon isoform X1 [K06630]
  109246234: guanylate-binding protein 1-like [K20899]
  109246237: guanylate-binding protein 4-like isoform X1 [K20899]
  109246239: guanylate-binding protein 4-like [K20899]
  109258467: caspase-1 isoform X1 [K04394; EC 3.4.22.57, 3.4.22.64]
  GSDMD (109258300): gasdermin-D [K20917]
  IFNAR1 (109249714): interferon alpha/beta receptor 1 [K05130]
  IFNAR2 (109249711): interferon alpha/beta receptor 2 isoform X1 [K05131]
  JAK1 (109266731): tyrosine-protein kinase JAK1 [K11217; EC 2.7.10.2]
  TYK2 (109254113): non-receptor tyrosine-protein kinase TYK2 isoform X1 [K11219; EC 2.7.10.2]
  STAT1 (109274693): signal transducer and activator of transcription 1-alpha/beta [K11220]
  STAT2 (109270329): signal transducer and activator of transcription 2 isoform X1 [K11221]
  IRF9 (109254992): interferon regulatory factor 9 isoform X1 [K04693]
  TLR4 (109269905): toll-like receptor 4 isoform X1 [K10160]
  TICAM1 (109255994): TIR domain-containing adapter molecule 1 [K05842]
  MYD88 (109248749): myeloid differentiation primary response protein MyD88 isoform X1 [K04729]
  IRAK4 (109248991): interleukin-1 receptor-associated kinase 4 [K04733; EC 2.7.11.1]
  STING1 (109252151): stimulator of interferon genes protein [K12654]

[Compounds on the reference map, across all species]
ATP; Calcium cation; L-Homocysteine; Potassium cation; Nitric oxide; D-myo-Inositol 1,4,5-trisphosphate

[Related pathways]
  MAPK signaling pathway; NF-kappa B signaling pathway; Autophagy - animal; Toll-like receptor signaling pathway
